Peptidoglycan biosynthesis in Calditerrivibrio nitroreducens DSM 19672

Class: Cell wall biogenesis. Proteins placed by automatic annotation (unreviewed entries).

Member: D-alanine--D-alanine ligase (EC 6.3.2.4). Genes: ddl (Calni_1723, E4TFX3)
  2 D-alanine + ATP = D-alanyl-D-alanine + ADP + phosphate + H(+) [RHEA:11224]
Member: UDP-N-acetylmuramate dehydrogenase (EC 1.3.1.98). Genes: murB (Calni_0129, E4TIT8)
  UDP-N-acetyl-alpha-D-muramate + NADP(+) = UDP-N-acetyl-3-O-(1-carboxyvinyl)-alpha-D-glucosamine + NADPH + H(+) [RHEA:12248]
Member: glutamate racemase (EC 5.1.1.3). Genes: murI (Calni_1200, E4TIX6)
  L-glutamate = D-glutamate [RHEA:12813]
Member: UDP-N-acetylmuramoyl-L-alanine--D-glutamate ligase (EC 6.3.2.9). Genes: murD (Calni_1727, E4TFX7)
  UDP-N-acetyl-alpha-D-muramoyl-L-alanine + D-glutamate + ATP = UDP-N-acetyl-alpha-D-muramoyl-L-alanyl-D-glutamate + ADP + phosphate + H(+) [RHEA:16429]
Member: UDP-N-acetylglucosamine 1-carboxyvinyltransferase (EC 2.5.1.7). Genes: murA (Calni_0298, E4TJW0)
  phosphoenolpyruvate + UDP-N-acetyl-alpha-D-glucosamine = UDP-N-acetyl-3-O-(1-carboxyvinyl)-alpha-D-glucosamine + phosphate [RHEA:18681]
Member: UDP-N-acetylmuramate--L-alanine ligase (EC 6.3.2.8). Genes: murC (Calni_1724, E4TFX4)
  UDP-N-acetyl-alpha-D-muramate + L-alanine + ATP = UDP-N-acetyl-alpha-D-muramoyl-L-alanine + ADP + phosphate + H(+) [RHEA:23372]
Member: UDP-N-acetylmuramoyl-L-alanyl-D-glutamate--2,6-diaminopimelate ligase (EC 6.3.2.13). Genes: murE (Calni_1730, E4TFY0)
  UDP-N-acetyl-alpha-D-muramoyl-L-alanyl-D-glutamate + meso-2,6-diaminopimelate + ATP = UDP-N-acetyl-alpha-D-muramoyl-L-alanyl-gamma-D-glutamyl-meso-2,6-diaminopimelate + ADP + phosphate + H(+) [RHEA:23676]
Member: peptidoglycan glycosyltransferase (EC 2.4.99.28). Genes: rodA (Calni_0366, E4TEF3), mtgA (Calni_1716, E4TFW6)
  [GlcNAc-(1->4)-Mur2Ac(oyl-L-Ala-gamma-D-Glu-L-Lys-D-Ala-D-Ala)](n)-di-trans,octa-cis-undecaprenyl diphosphate + beta-D-GlcNAc-(1->4)-Mur2Ac(oyl-L-Ala-gamma-D-Glu-L-Lys-D-Ala-D-Ala)-di-trans,octa-cis-undecaprenyl diphosphate = [GlcNAc-(1->4)-Mur2Ac(oyl-L-Ala-gamma-D-Glu-L-Lys-D-Ala-D-Ala)](n+1)-di-trans,octa-cis-undecaprenyl diphosphate + di-trans,octa-cis-undecaprenyl diphosphate + H(+) [RHEA:23708]
Member: phospho-N-acetylmuramoyl-pentapeptide-transferase (EC 2.7.8.13). Genes: mraY (Calni_1728, E4TFX8)
  UDP-N-acetyl-alpha-D-muramoyl-L-alanyl-gamma-D-glutamyl-meso-2,6-diaminopimeloyl-D-alanyl-D-alanine + di-trans,octa-cis-undecaprenyl phosphate = di-trans,octa-cis-undecaprenyl diphospho-N-acetyl-alpha-D-muramoyl-L-alanyl-D-glutamyl-meso-2,6-diaminopimeloyl-D-alanyl-D-alanine + UMP [RHEA:28386]
Member: undecaprenyldiphospho-muramoylpentapeptide beta-N-acetylglucosaminyltransferase (EC 2.4.1.227). Genes: murG (Calni_1725, E4TFX5)
  di-trans,octa-cis-undecaprenyl diphospho-N-acetyl-alpha-D-muramoyl-L-alanyl-D-glutamyl-meso-2,6-diaminopimeloyl-D-alanyl-D-alanine + UDP-N-acetyl-alpha-D-glucosamine = di-trans,octa-cis-undecaprenyl diphospho-[N-acetyl-alpha-D-glucosaminyl-(1->4)]-N-acetyl-alpha-D-muramoyl-L-alanyl-D-glutamyl-meso-2,6-diaminopimeloyl-D-alanyl-D-alanine + UDP + H(+) [RHEA:31227]
Other members. Genes: murJ (Calni_1205, E4TIY1), Calni_1281 (E4TJC2)
